Pathway: Glycerophospholipid metabolism - Methylovirgula ligni
KEGG pathway mlg00564
Organism: Methylovirgula ligni (Prokaryotes > Bacteria > Alphaproteobacteria > Methylovirgula)
The steps and any description are KEGG's general ones. This genome's genes are matched to them by orthology.
Class: Metabolism > Lipid metabolism

[Phosphatidylcholine (PC) biosynthesis, PE => PC (module M00091, complete in this genome)]
Step 1: Phosphatidylethanolamine => Phosphatidyl-N-methylethanolamine. S-Adenosyl-L-methionine + Phosphatidylethanolamine <=> S-Adenosyl-L-homocysteine + Phosphatidyl-N-methylethanolamine (R02056, EC 2.1.1.17). Catalysed by phosphatidylethanolamine/phosphatidyl-N-methylethanolamine N-methyltransferase: CWB41_04105, CWB41_08430.
Step 2: Phosphatidyl-N-methylethanolamine => Phosphatidyl-N-dimethylethanolamine. S-Adenosyl-L-methionine + Phosphatidyl-N-methylethanolamine <=> S-Adenosyl-L-homocysteine + Phosphatidyl-N-dimethylethanolamine (R03424, EC 2.1.1.71). Catalysed by phosphatidylethanolamine/phosphatidyl-N-methylethanolamine N-methyltransferase: CWB41_04105, CWB41_08430.
Step 3: Phosphatidyl-N-dimethylethanolamine => Phosphatidylcholine. S-Adenosyl-L-methionine + Phosphatidyl-N-dimethylethanolamine <=> S-Adenosyl-L-homocysteine + Phosphatidylcholine (R01320, EC 2.1.1.71). Catalysed by phosphatidylethanolamine/phosphatidyl-N-methylethanolamine N-methyltransferase: CWB41_04105, CWB41_08430.

[Phosphatidylethanolamine (PE) biosynthesis, PA => PS => PE (module M00093, complete in this genome)]
Step 1: Phosphatidate => CDP-diacylglycerol. CTP + Phosphatidate <=> Diphosphate + CDP-diacylglycerol (R01799, EC 2.7.7.41). Catalysed by phosphatidate cytidylyltransferase: CWB41_12625.
Step 2: CDP-diacylglycerol => Phosphatidylserine. CDP-diacylglycerol + L-Serine <=> CMP + Phosphatidylserine (R01800, EC 2.7.8.8). Catalysed by CDP-diacylglycerol---serine O-phosphatidyltransferase: CWB41_15035.
Step 3: Phosphatidylserine => Phosphatidylethanolamine. Phosphatidylserine <=> Phosphatidylethanolamine + CO2 (R02055, EC 4.1.1.65). Catalysed by phosphatidylserine decarboxylase: CWB41_15040.

[Further reactions]
* sn-Glycerol 3-phosphate <=> Glycerone phosphate. sn-Glycerol 3-phosphate + NAD+ <=> Glycerone phosphate + NADH + H+ (R00842, EC 1.1.1.94). Catalysed by glycerol-3-phosphate dehydrogenase (NAD(P)+): CWB41_03875.
* 1-Acyl-sn-glycerol 3-phosphate => Phosphatidate. Phosphatidate + CoA <=> 1-Acyl-sn-glycerol 3-phosphate + Acyl-CoA (R02241, EC 2.3.1.51). Catalysed by 1-acyl-sn-glycerol-3-phosphate acyltransferase: CWB41_07575.
* sn-Glycerol 3-phosphate <=> Glycerone phosphate. sn-Glycerol 3-phosphate + NADP+ <=> Glycerone phosphate + NADPH + H+ (R00844, EC 1.1.1.94). Catalysed by glycerol-3-phosphate dehydrogenase (NAD(P)+): CWB41_03875.
* sn-Glycerol 3-phosphate => 1-Acyl-sn-glycerol 3-phosphate. Acyl phosphate + sn-Glycerol 3-phosphate <=> 1-Acyl-sn-glycerol 3-phosphate + Orthophosphate (R12241, EC 2.3.1.275). Catalysed by acyl phosphate:glycerol-3-phosphate acyltransferase: CWB41_12935.
* Ethanolamine <=> Acetaldehyde. Ethanolamine <=> Acetaldehyde + Ammonia (R00749, EC 4.3.1.7). Catalysed by ethanolamine ammonia-lyase large subunit: CWB41_03395; ethanolamine ammonia-lyase small subunit: CWB41_03390.
* CDP-diacylglycerol => Phosphatidylglycerophosphate. CDP-diacylglycerol + sn-Glycerol 3-phosphate <=> CMP + Phosphatidylglycerophosphate (R01801, EC 2.7.8.5). Catalysed by CDP-diacylglycerol---glycerol-3-phosphate 3-phosphatidyltransferase: pgsA (CWB41_03030).
* CDP-diacylglycerol + Phosphatidylglycerol => Cardiolipin. Phosphatidylglycerol + CDP-diacylglycerol <=> Cardiolipin + CMP (R02030, EC 2.7.8.41). Catalysed by cardiolipin synthase (CMP-forming): CWB41_11940.

[Other genes on the map]
* CWB41_00030: alpha/beta hydrolase [K01048; EC 3.1.1.5]

[Modules complete in this genome]
* Phosphatidylcholine (PC) biosynthesis, PE => PC (M00091)
* Phosphatidylethanolamine (PE) biosynthesis, PA => PS => PE (M00093)
